MapMan bin: Amino acid metabolism > biosynthesis > glutamate family > glutamate-derived amino acids > arginine > ornithine carbamoyltransferase
Species: Lotus japonicus
Database: MapMan bin assignment (PLAZA 5.0)
Identifier: 4.1.1.1.2.2
Parent bin: Amino acid metabolism > biosynthesis > glutamate family > glutamate-derived amino acids > arginine

Genes assigned to this bin (2):
- Lj5g0006178
- Lj1g0017536
